Valine, leucine and isoleucine degradation - Dyadobacter chenwenxiniae
KEGG pathway dcn00280
Organism: Dyadobacter chenwenxiniae (Prokaryotes > Bacteria > Bacteroidota > Dyadobacter)
The steps and any description are KEGG's general ones. This genome's genes are matched to them by orthology.
Class: Metabolism > Amino acid metabolism

## Propanoyl-CoA metabolism, propanoyl-CoA => succinyl-CoA (module M00741, partly present)
Step 1: Propanoyl-CoA => (S)-Methylmalonyl-CoA. ATP + Propanoyl-CoA + HCO3- <=> ADP + Orthophosphate + (S)-Methylmalonyl-CoA (R01859, EC 6.4.1.3). Catalysed by propionyl-CoA carboxylase beta subunit: MUK70_28075.
Step 2: (S)-Methylmalonyl-CoA <=> (R)-Methylmalonyl-CoA. (R)-Methylmalonyl-CoA <=> (S)-Methylmalonyl-CoA (R02765, EC 5.1.99.1). Catalysed by methylmalonyl-CoA/ethylmalonyl-CoA epimerase: mce (MUK70_26915).
Step 3: (R)-Methylmalonyl-CoA <=> Succinyl-CoA (R00833, EC 5.4.99.2). Catalysed by methylmalonyl-CoA mutase: scpA (MUK70_30760), MUK70_30765.

## Further reactions
  L-Leucine <=> 4-Methyl-2-oxopentanoate. L-Leucine + 2-Oxoglutarate <=> 4-Methyl-2-oxopentanoate + L-Glutamate (R01090, EC 2.6.1.42). Catalysed by branched-chain amino acid aminotransferase: MUK70_26430.
  Enzyme N6-(dihydrolipoyl)lysine => Enzyme N6-(lipoyl)lysine. Enzyme N6-(dihydrolipoyl)lysine + NAD+ <=> Enzyme N6-(lipoyl)lysine + NADH + H+ (R07618, EC 1.8.1.4). Catalysed by dihydrolipoyl dehydrogenase: lpdA (MUK70_22585).
  (S)-3-Hydroxy-3-methylglutaryl-CoA => Acetoacetate. (S)-3-Hydroxy-3-methylglutaryl-CoA <=> Acetyl-CoA + Acetoacetate (R01360, EC 4.1.3.4). Catalysed by hydroxymethylglutaryl-CoA lyase: MUK70_20145.
  2-Methylacetoacetyl-CoA => Propanoyl-CoA + Acetyl-CoA. Propanoyl-CoA + Acetyl-CoA <=> CoA + 2-Methylacetoacetyl-CoA (R00927, EC 2.3.1.16). Catalysed by acetyl-CoA acyltransferase: MUK70_24535.
  Acetyl-CoA <=> Acetoacetyl-CoA. 2 Acetyl-CoA <=> CoA + Acetoacetyl-CoA (R00238, EC 2.3.1.16, 2.3.1.9). Catalysed by acetyl-CoA C-acetyltransferase: MUK70_12310; acetyl-CoA acyltransferase: MUK70_24535.
  (S)-Methylmalonate semialdehyde => Methylmalonate. (S)-Methylmalonate semialdehyde + NAD+ + H2O <=> Methylmalonate + NADH + H+ (R03869, EC 1.2.1.3). Catalysed by aldehyde dehydrogenase (NAD+): MUK70_10685, MUK70_10980.
  Acetoacetate => Acetoacetyl-CoA. ATP + Acetoacetate + CoA <=> AMP + Diphosphate + Acetoacetyl-CoA (R01357, EC 6.2.1.16). Catalysed by acetoacetyl-CoA synthetase: MUK70_22955.
  L-Valine <=> 3-Methyl-2-oxobutanoic acid. L-Valine + 2-Oxoglutarate <=> 3-Methyl-2-oxobutanoic acid + L-Glutamate (R01214, EC 2.6.1.42). Catalysed by branched-chain amino acid aminotransferase: MUK70_26430.
  2-Methyl-3-oxopropanoate => Propanoyl-CoA. 2-Methyl-3-oxopropanoate + CoA + NAD+ <=> Propanoyl-CoA + CO2 + NADH + H+ (R00922, EC 1.2.1.27). Catalysed by malonate-semialdehyde dehydrogenase (acetylating) / methylmalonate-semialdehyde dehydrogenase: MUK70_13705.
  L-Isoleucine <=> (S)-3-Methyl-2-oxopentanoic acid. L-Isoleucine + 2-Oxoglutarate <=> (S)-3-Methyl-2-oxopentanoic acid + L-Glutamate (R02199, EC 2.6.1.42). Catalysed by branched-chain amino acid aminotransferase: MUK70_26430.
